L-lysine degradation via saccharopine pathway in Geobacillus zalihae

Class: Amino-acid degradation. Proteins placed by automatic annotation (unreviewed entries).

Sub-pathway: glutaryl-CoA from L-lysine
Step 6 of 6: dihydrolipoyllysine-residue succinyltransferase (EC 2.3.1.61). Genes: odhB (IC807_00790, A0A1V9C361)
  N(6)-[(R)-dihydrolipoyl]-L-lysyl-[protein] + succinyl-CoA = N(6)-[(R)-S(8)-succinyldihydrolipoyl]-L-lysyl-[protein] + CoA [RHEA:15213]
